EMBL GEMs Prevotella saccharolytica JCM 17484: Transport, extracellular
Organism: Prevotella saccharolytica JCM 17484
34 reactions and 8 genes.
The model file names no subsystems; reactions are grouped by the subsystem or pathway that their identifiers have in BiGG, VMH, KEGG or MetaCyc, so a group may be only a fragment of its pathway.

reaction | equation | compartment | EC | gene rule | PMID
ACALDt: Acetaldehyde reversible transport | Acetaldehyde [extracellular space] <=> Acetaldehyde [cytosol] | several | - | none (spontaneous) | -
ACt2r: Acetate reversible transport via proton symport | Acetate [extracellular space] + H+ [extracellular space] <=> Acetate [cytosol] + H+ [cytosol] | several | - | - | -
ARGt2r: L arganine reversible transport via proton symport | L-Arginine [extracellular space] + H+ [extracellular space] => L-Arginine [cytosol] + H+ [cytosol] | several | - | - | -
BUTt2r: Butyrate transport via proton symport, reversible | Butyrate (n-C4:0) [extracellular space] + H+ [extracellular space] <=> Butyrate (n-C4:0) [cytosol] + H+ [cytosol] | several | - | - | -
CHLt2: Choline transport via proton symport | Choline [extracellular space] + H+ [extracellular space] <=> Choline [cytosol] + H+ [cytosol] | several | - | - | -
CO2t: CO2 transporter via diffusion | CO2 [extracellular space] <=> CO2 [cytosol] | several | - | none (spontaneous) | -
DADNt2: Deoxyadenosine transport in via proton symport | Deoxyadenosine [extracellular space] + H+ [extracellular space] => Deoxyadenosine [cytosol] + H+ [cytosol] | several | - | WP_025799465.1 | -
DCYTt2: Deoxycytidine transport in via proton symport | Deoxycytidine [extracellular space] + H+ [extracellular space] => Deoxycytidine [cytosol] + H+ [cytosol] | several | - | WP_025799465.1 | -
DGSNt2: Deoxyguanosine transport in via proton symport | Deoxyguanosine [extracellular space] + H+ [extracellular space] => Deoxyguanosine [cytosol] + H+ [cytosol] | several | - | WP_025799465.1 | -
DINSt2: Deoxyinosine transport in via proton symport | Deoxyinosine [extracellular space] + H+ [extracellular space] => Deoxyinosine [cytosol] + H+ [cytosol] | several | - | WP_025799465.1 | -
DURIt2: Deoxyuridine transport in via proton symport | Deoxyuridine [extracellular space] + H+ [extracellular space] => Deoxyuridine [cytosol] + H+ [cytosol] | several | - | WP_025799465.1 | -
ETHAt: Ethanolamine transport via diffusion  extracellular | Ethanolamine [extracellular space] <=> Ethanolamine [cytosol] | several | - | - | -
FORt: Formate transport via diffusion | Formate [extracellular space] <=> Formate [cytosol] | several | - | - | -
FUCt: L-fucose transport via proton symport | L-Fucose [extracellular space] + H+ [extracellular space] <=> L-Fucose [cytosol] + H+ [cytosol] | several | - | - | -
GLCt2: D-glucose transport in via proton symport | D-Glucose [extracellular space] + H+ [extracellular space] => D-Glucose [cytosol] + H+ [cytosol] | several | - | WP_025798535.1 | -
GLYCLTt2r: Glycolate transport via proton symport, reversible | Glycolate [extracellular space] + H+ [extracellular space] <=> Glycolate [cytosol] + H+ [cytosol] | several | - | - | -
GSNt2: Guanosine transport in via proton symport | Guanosine [extracellular space] + H+ [extracellular space] => Guanosine [cytosol] + H+ [cytosol] | several | - | WP_025799465.1 | -
H2Ot: H2O transport via diffusion | H2O [extracellular space] <=> H2O [cytosol] | several | - | none (spontaneous) | -
H2St | Hydrogen sulfide [extracellular space] <=> Hydrogen sulfide [cytosol] | several | - | none (spontaneous) | -
Kt2r: Potassium reversible transport  via proton symport | H+ [extracellular space] + Potassium [extracellular space] => H+ [cytosol] + Potassium [cytosol] | several | - | WP_009163224.1 | -
MALTTTRabc: Maltotetraose transport via ABC system | ATP [cytosol] + H2O [cytosol] + Maltotetraose [extracellular space] => ADP [cytosol] + H+ [cytosol] + Maltotetraose [cytosol] + Phosphate [cytosol] | several | 3.6.3 | - | -
MEOHt2: Methanol diffusion | Methanol [extracellular space] <=> Methanol [cytosol] | several | - | - | -
NAt3_1: Sodium proton antiporter  HNA is 11 | Sodium [cytosol] + H+ [extracellular space] => H+ [cytosol] + Sodium [extracellular space] | several | - | WP_025798677.1 | -
NH4t: Ammonia reversible transport | Ammonium [extracellular space] <=> Ammonium [cytosol] | several | - | none (spontaneous) | -
NMNP: NMN permease | NMN [extracellular space] => NMN [cytosol] | several | - | - | -
O2t: O2 transport  diffusion | O2 [extracellular space] <=> O2 [cytosol] | several | - | none (spontaneous) | -
PIt2r: Phosphate reversible transport via symport | H+ [extracellular space] + Phosphate [extracellular space] <=> H+ [cytosol] + Phosphate [cytosol] | several | - | WP_025798845.1 | -
PROt4: Na+/Proline-L symporter | Sodium [extracellular space] + L-Proline [extracellular space] => Sodium [cytosol] + L-Proline [cytosol] | several | - | WP_025799869.1 | -
SO4t4_2: SO4t4 2 | 2 Sodium [extracellular space] + Sulfate [extracellular space] => 2 Sodium [cytosol] + Sulfate [cytosol] | several | - | WP_009162323.1 | -
SPMDt3: Spermidine transport out via proton antiport | Spermidine [cytosol] + H+ [extracellular space] => H+ [cytosol] + Spermidine [extracellular space] | several | - | - | -
THMt2: Thiamine transport in via proton symport | H+ [extracellular space] + Thiamin [extracellular space] => H+ [cytosol] + Thiamin [cytosol] | several | - | - | -
URAt: Uracil transport via facilated diffusion | Uracil [extracellular space] <=> Uracil [cytosol] | several | - | WP_025797597.1 | -
URIt2: Uridine transport in via proton symport | H+ [extracellular space] + Uridine [extracellular space] => H+ [cytosol] + Uridine [cytosol] | several | - | WP_025799465.1 | -
XTSNt2: Xanthosine transport in via proton symport | H+ [extracellular space] + Xanthosine [extracellular space] <=> H+ [cytosol] + Xanthosine [cytosol] | several | - | WP_025799465.1 | -